A KEGG organism pathway
Organism: Limosilactobacillus gastricus (Prokaryotes > Bacteria > Bacilli > Limosilactobacillus)
The steps and any description are KEGG's general ones. This genome's genes are matched to them by orthology.

Interactions and regulation (reference wiring, genes placed by orthology)
* LG045_00530 [desK] activates LG045_00535 [desR] by phosphorylation.
* walK activates LG045_00075 [vicR] by phosphorylation.
* LG045_05875 [arlS] activates LG045_05880 [arlR] by phosphorylation.
* LG045_00995 [lytS] activates LG045_01000 [lytT] by phosphorylation.
* LG045_01000 [lytT] induces expression of LG045_01005 [lrgA] and LG045_01010 [lrgB].
* LG045_07925 [agrC]/LG045_08375 [agrC] activates LG045_07920 [agrA]/LG045_08370 [agrA] by phosphorylation.

Genes
* LG045_00350: transcriptional regulator [K07658]
* pstS (LG045_00355): phosphate ABC transporter substrate-binding protein PstS family protein [K02040]
* LG045_00100: PDZ domain-containing protein [K04771; EC 3.4.21.107]
* walK (LG045_00080): cell wall metabolism sensor histidine kinase WalK [K07652; EC 2.7.13.3]
* LG045_00075: response regulator [K07668]
* dnaA (LG045_00005): chromosomal replication initiator protein DnaA [K02313]
* dltA (LG045_00330): D-alanine--poly(phosphoribitol) ligase subunit DltA [K03367; EC 6.1.1.13]
* dltB (LG045_00325): D-alanyl-lipoteichoic acid biosynthesis protein DltB [K03739]
* dltC (LG045_00320): D-alanine--poly(phosphoribitol) ligase subunit DltC [K14188; EC 6.1.1.13]
* dltD (LG045_00315): D-alanyl-lipoteichoic acid biosynthesis protein DltD [K03740]
* LG045_05875: HAMP domain-containing protein [K18940; EC 2.7.13.3]
* LG045_05880: response regulator [K18941]
* citC (LG045_07505): [citrate (pro-3S)-lyase] ligase [K01910; EC 6.2.1.22]
* citD (LG045_07500): citrate lyase acyl carrier protein [K01646]
* citE (LG045_07495): citrate (pro-3S)-lyase subunit beta [K01644; EC 4.1.3.34]
* citF (LG045_07490): citrate lyase subunit alpha [K01643; EC 2.8.3.10]
* LG045_04750: hypothetical protein [K05964; EC 2.7.7.61]
* citX (LG045_07485): citrate lyase holo-[acyl-carrier protein] synthase [K05964; EC 2.7.7.61]
* LG045_04745: triphosphoribosyl-dephospho-CoA synthase CitG [K13927; EC 2.7.7.61, 2.4.2.52]
* LG045_07510: NAD-dependent malic enzyme [K00027; EC 1.1.1.38]
* LG045_00995: sensor histidine kinase [K07704; EC 2.7.13.3]
* LG045_01000: response regulator [K07705]
* LG045_01005: murein hydrolase regulator LrgA [K05338]
* LG045_01010: antiholin LrgB [K05339]
* LG045_07925: GHKL domain-containing protein [K07706; EC 2.7.13.3]
* LG045_08375: GHKL domain-containing protein [K07706; EC 2.7.13.3]
* LG045_07920: response regulator [K07707]
* LG045_08370: response regulator [K07707]
* LG045_00530: hypothetical protein [K07778; EC 2.7.13.3]
* LG045_00535: response regulator [K07693]
* glnA (LG045_05720): type I glutamate--ammonia ligase [K01915; EC 6.3.1.2]
* LG045_04270: acetyl-CoA C-acyltransferase [K00626; EC 2.3.1.9]
* LG045_03775: cytochrome ubiquinol oxidase subunit I [K00425; EC 7.1.1.7]
* LG045_07985: low molecular weight phosphotyrosine protein phosphatase [K25307; EC 3.1.3.48]
* LG045_00200: UDP-N-acetylglucosamine 2-epimerase (non-hydrolyzing) [K01791; EC 5.1.3.14]

The pathway described above: Two-component system - Limosilactobacillus gastricus
KEGG pathway lgas02020
Class: Environmental Information Processing > Signal transduction

Two-component signal transduction systems enable bacteria to sense, respond, and adapt to changes in their environment or in their intracellular state. Each two-component system consists of a sensor protein-histidine kinase (HK) and a response regulator (RR). In the prototypical two-component pathway, the sensor HK phosphorylates its own conserved His residue in response to a signal(s) in the environment. Subsequently, the phosphoryl group of HK is transferred onto a specific Asp residue on the RR. The activated RR can then effect changes in cellular physiology, often by regulating gene expression. Two-component pathways thus often enable cells to sense and respond to stimuli by inducing changes in transcription.
